Tricarboxylic acid cycle in Danaus plexippus plexippus

Class: Carbohydrate metabolism. Proteins placed by automatic annotation (unreviewed entries).

Sub-pathway: isocitrate from oxaloacetate
Step 1 of 2: citrate synthase (unknown stereospecificity) (EC 2.3.3.16); citrate (Si)-synthase (EC 2.3.3.1). Genes: KGM_200904 (A0A212ETD4)
  oxaloacetate + acetyl-CoA + H2O = citrate + CoA + H(+) [RHEA:16845]
Step 2 of 2: aconitate hydratase (EC 4.2.1.3). Genes: KGM_210806B (A0A212F576)
  citrate = D-threo-isocitrate [RHEA:10336]

Sub-pathway: succinate from succinyl-CoA (ligase route)
Step 1 of 1: succinate--CoA ligase (ADP-forming) (EC 6.2.1.5); succinate--CoA ligase (GDP-forming) (EC 6.2.1.4). Genes: KGM_208185 (A0A212EIE7), KGM_208650 (A0A212F6Q3)
  succinate + ATP + CoA = succinyl-CoA + ADP + phosphate [RHEA:17661]
  GTP + succinate + CoA = succinyl-CoA + GDP + phosphate [RHEA:22120]
Step 1 of 1: succinate--CoA ligase (GDP-forming) (EC 6.2.1.4). Genes: KGM_204481A (A0A212F3Y8), KGM_204481B (A0A212FM66)
  GTP + succinate + CoA = succinyl-CoA + GDP + phosphate [RHEA:22120]

Sub-pathway: fumarate from succinate (eukaryal route)
Step 1 of 1: succinate dehydrogenase (EC 1.3.5.1). Genes: KGM_203282 (A0A212EQE2), KGM_201688 (A0A212EV40), KGM_202024 (A0A212EYY1), KGM_200427 (A0A212FEF5)
  a quinone + succinate = fumarate + a quinol [RHEA:40523]

Not placed at a step:
Other members. Genes: KGM_210806A (A0A212EUY6), KGM_211602 (A0A212FD89)
